Methionine biosynthesis in Odoribacter splanchnicus DSM 20712

Genome GCF_000190535.1 (Bacteroidota); 4 of 10 orthologous groups present.

- MetE, Methionine synthase II (cobalamin-independent) (COG0620; EC 2.1.1.14): ODOSP_RS10310 (WP_013612254.1, 367 aa)
- MetH1, Methionine synthase I (cobalamin-dependent), methyltransferase domain (COG0646; EC 2.1.1.13): ODOSP_RS17215 (WP_262496241.1, 1178 aa)
- MetH2, Methionine synthase I, cobalamin-binding domain (COG1410; EC 2.1.1.13): ODOSP_RS17215 (WP_262496241.1, 1178 aa)
- MetK, S-adenosylmethionine synthetase (COG0192; EC 2.5.1.6): ODOSP_RS11105 (WP_013612400.1, 435 aa)
Not found in this genome: ThrA (COG0460), MetA (COG1897), MetC (COG0626), MET2 (COG2021), MET17 (COG2873), MetK2 (COG1812)
